Nitrate reduction (assimilation) in Streptomyces gilvosporeus

Class: Nitrogen metabolism. Proteins placed by automatic annotation (unreviewed entries).

Member: assimilatory sulfite reductase (ferredoxin) (EC 1.8.7.1). Genes: B1H19_14395 (A0A1V0TQL1)
  hydrogen sulfide + 6 oxidized [2Fe-2S]-[ferredoxin] + 3 H2O = sulfite + 6 reduced [2Fe-2S]-[ferredoxin] + 7 H(+) [RHEA:23132]
